Vitamin B6 metabolism - Komagataella phaffii
KEGG pathway ppa00750
Organism: Komagataella phaffii (Eukaryotes > Fungi > Ascomycetes > Pichiomycetes)
Derived from the reference map by orthology, which does not show that the pathway is active here.
Class: Metabolism > Metabolism of cofactors and vitamins

Reactions:
* 2-Oxo-3-hydroxy-4-phosphobutanoate <=> O-Phospho-4-hydroxy-L-threonine. O-Phospho-4-hydroxy-L-threonine + 2-Oxoglutarate <=> 2-Oxo-3-hydroxy-4-phosphobutanoate + L-Glutamate (R05085, EC 2.6.1.52). Catalysed by phosphoserine aminotransferase: PAS_chr3_0566.
* Pyridoxine phosphate => Pyridoxal phosphate. Pyridoxine phosphate + Oxygen <=> Hydrogen peroxide + Pyridoxal phosphate (R00278, EC 1.4.3.5). Catalysed by pyridoxamine 5'-phosphate oxidase: PAS_chr1-1_0448, PAS_chr4_0981.
* D-Ribose 5-phosphate + D-Glyceraldehyde 3-phosphate + L-Glutamine => Pyridoxal phosphate. D-Ribose 5-phosphate + D-Glyceraldehyde 3-phosphate + L-Glutamine <=> Pyridoxal phosphate + L-Glutamate + 3 H2O + Orthophosphate (R10089, EC 4.3.3.6). Catalysed by pyridoxal 5'-phosphate synthase pdxS subunit: PAS_chr1-4_0393; pyridoxal 5'-phosphate synthase pdxT subunit: PAS_chr1-4_0392.
* O-Phospho-4-hydroxy-L-threonine => 4-Hydroxy-L-threonine. O-Phospho-4-hydroxy-L-threonine + H2O <=> 4-Hydroxy-L-threonine + Orthophosphate (R05086, EC 4.2.3.1). Catalysed by threonine synthase: PAS_chr2-1_0269.
* Pyridoxine <=> Pyridoxal. Pyridoxine + NADP+ <=> Pyridoxal + NADPH + H+ (R01708, EC 1.1.1.65). Catalysed by pyridoxine 4-dehydrogenase: PAS_chr4_0550.
* Pyridoxal => Pyridoxal phosphate. ATP + Pyridoxal <=> ADP + Pyridoxal phosphate (R00174, EC 2.7.1.35). Catalysed by pyridoxine kinase: PAS_chr1-4_0144, PAS_chr2-1_0273.
* Pyridoxine <=> Pyridoxal. Pyridoxine + Oxygen <=> Pyridoxal + Hydrogen peroxide (R01711, EC 1.4.3.5). Catalysed by pyridoxamine 5'-phosphate oxidase: PAS_chr1-1_0448, PAS_chr4_0981.
* Pyridoxine => Pyridoxine phosphate. ATP + Pyridoxine <=> ADP + Pyridoxine phosphate (R01909, EC 2.7.1.35). Catalysed by pyridoxine kinase: PAS_chr1-4_0144, PAS_chr2-1_0273.
* Pyridoxamine phosphate => Pyridoxal phosphate. Pyridoxamine phosphate + H2O + Oxygen <=> Pyridoxal phosphate + Ammonia + Hydrogen peroxide (R00277, EC 1.4.3.5). Catalysed by pyridoxamine 5'-phosphate oxidase: PAS_chr1-1_0448, PAS_chr4_0981.
* Pyridoxamine <=> Pyridoxal. Pyridoxamine + H2O + Oxygen <=> Pyridoxal + Ammonia + Hydrogen peroxide (R01710, EC 1.4.3.5). Catalysed by pyridoxamine 5'-phosphate oxidase: PAS_chr1-1_0448, PAS_chr4_0981.
* Pyridoxamine => Pyridoxamine phosphate. ATP + Pyridoxamine <=> ADP + Pyridoxamine phosphate (R02493, EC 2.7.1.35). Catalysed by pyridoxine kinase: PAS_chr1-4_0144, PAS_chr2-1_0273.

Modules complete in this genome:
* Pyridoxal phosphate biosynthesis, R5P + glyceraldehyde-3P + glutamine => pyridoxal-P (M00916)
